A KEGG organism pathway
Organism: Solibacillus silvestris StLB046 (Prokaryotes > Bacteria > Bacilli > Solibacillus)
The steps and any description are KEGG's general ones. This genome's genes are matched to them by orthology.

[Reaction sequence 1]
1) Phosphatidate => CDP-diacylglycerol. CTP + Phosphatidate <=> Diphosphate + CDP-diacylglycerol (R01799, EC 2.7.7.41). Catalysed by phosphatidate cytidylyltransferase: SSIL_2961.
2) CDP-diacylglycerol => Phosphatidylserine. CDP-diacylglycerol + L-Serine <=> CMP + Phosphatidylserine (R01800, EC 2.7.8.8). Catalysed by CDP-diacylglycerol---serine O-phosphatidyltransferase: SSIL_1518.
3) Phosphatidylserine => Phosphatidylethanolamine. Phosphatidylserine <=> Phosphatidylethanolamine + CO2 (R02055, EC 4.1.1.65). Catalysed by phosphatidylserine decarboxylase: SSIL_1519.

[Further reactions]
  1,2-Diacyl-sn-glycerol => Phosphatidate. ATP + 1,2-Diacyl-sn-glycerol <=> ADP + Phosphatidate (R02240, EC 2.7.1.107). Catalysed by diacylglycerol kinase (ATP): SSIL_0530.
  sn-Glycero-3-phosphocholine => sn-Glycerol 3-phosphate + Choline. sn-Glycero-3-phosphocholine + H2O <=> Choline + sn-Glycerol 3-phosphate (R01030, EC 3.1.4.46). Catalysed by glycerophosphoryl diester phosphodiesterase: SSIL_0823, SSIL_1711, SSIL_2583, SSIL_2746, SSIL_3122.
  sn-Glycerol 3-phosphate <=> Glycerone phosphate. sn-Glycerol 3-phosphate + NAD+ <=> Glycerone phosphate + NADH + H+ (R00842, EC 1.1.1.94). Catalysed by glycerol-3-phosphate dehydrogenase (NAD(P)+): SSIL_2728.
  1-Acyl-sn-glycerol 3-phosphate => Phosphatidate. Phosphatidate + CoA <=> 1-Acyl-sn-glycerol 3-phosphate + Acyl-CoA (R02241, EC 2.3.1.51). Catalysed by 1-acyl-sn-glycerol-3-phosphate acyltransferase: yhdO (SSIL_0355).
  sn-Glycerol 1-phosphate => Heptaprenylglyceryl phosphate. sn-Glycerol 1-phosphate + all-trans-Heptaprenyl diphosphate <=> Heptaprenylglyceryl phosphate + Diphosphate (R12699, EC 2.5.1.-). Catalysed by heptaprenylglyceryl phosphate synthase: pcrB (SSIL_0492).
  Heptaprenylglycerol => Diacetylheptaprenylglycerol. Heptaprenylglycerol + 2 Acetyl-CoA <=> Diacetylheptaprenylglycerol + 2 CoA (R12701, EC 2.3.1.-). Catalysed by heptaprenylglycerol acetyltransferase: SSIL_0733.
  sn-Glycerol 3-phosphate <=> Glycerone phosphate. sn-Glycerol 3-phosphate + NADP+ <=> Glycerone phosphate + NADPH + H+ (R00844, EC 1.1.1.94). Catalysed by glycerol-3-phosphate dehydrogenase (NAD(P)+): SSIL_2728.
  sn-Glycerol 3-phosphate <=> Glycerone phosphate. sn-Glycerol 3-phosphate + FAD <=> Glycerone phosphate + FADH2 (R00848, EC 1.1.5.3). Catalysed by glycerol-3-phosphate dehydrogenase: SSIL_1693, SSIL_1865.
  sn-Glycerol 3-phosphate => 1-Acyl-sn-glycerol 3-phosphate. Acyl phosphate + sn-Glycerol 3-phosphate <=> 1-Acyl-sn-glycerol 3-phosphate + Orthophosphate (R12241, EC 2.3.1.275). Catalysed by acyl phosphate:glycerol-3-phosphate acyltransferase: SSIL_2176, SSIL_3512.
  sn-Glycero-3-phosphoethanolamine => Ethanolamine + sn-Glycerol 3-phosphate. sn-Glycero-3-phosphoethanolamine + H2O <=> Ethanolamine + sn-Glycerol 3-phosphate (R01470, EC 3.1.4.46). Catalysed by glycerophosphoryl diester phosphodiesterase: SSIL_0823, SSIL_1711, SSIL_2583, SSIL_2746, SSIL_3122.
  CDP-diacylglycerol => Phosphatidylglycerophosphate. CDP-diacylglycerol + sn-Glycerol 3-phosphate <=> CMP + Phosphatidylglycerophosphate (R01801, EC 2.7.8.5). Catalysed by CDP-diacylglycerol---glycerol-3-phosphate 3-phosphatidyltransferase: SSIL_2923.
  Phosphatidylglycerol => Cardiolipin. 2 Phosphatidylglycerol <=> Cardiolipin + Glycerol (R07390, EC 2.7.8.-). Catalysed by cardiolipin synthase A/B: SSIL_0403, SSIL_2078.

[Other genes on the map]
  SSIL_1110: lysophospholipase [K01048; EC 3.1.1.5]

[Compounds on the reference map, across all species]
Acyl-CoA; L-Serine; Acetaldehyde; sn-Glycerol 3-phosphate; Glycerone phosphate; Choline; Phosphatidylcholine; Ethanolamine; CDP-diacylglycerol; CDP-choline; Phosphatidylglycerol; Ethanolamine phosphate; Phosphatidylethanolamine; Phosphatidate; CDP-glycerol; CDP-ethanolamine; Choline phosphate; sn-Glycerol 1-phosphate; 1,2-Diacyl-sn-glycerol; sn-Glycero-3-phosphocholine; 1-Acyl-sn-glycerol 3-phosphate; 1-Phosphatidyl-D-myo-inositol; N-Methylethanolamine phosphate; sn-Glycero-3-phosphoethanolamine; Phosphatidyl-N-methylethanolamine; Acetylcholine; Phosphatidylserine; Acylglycerone phosphate; 1-Acylglycerophosphoinositol; L-Serine-phosphoethanolamine; Phosphatidylglycerophosphate; 2-Acyl-sn-glycerol 3-phosphate; 1-Acyl-sn-glycero-3-phosphocholine; 2-Acyl-sn-glycero-3-phosphocholine; Phosphatidyl-N-dimethylethanolamine; 1-Acyl-sn-glycero-3-phosphoethanolamine; 3-(O-Geranylgeranyl)-sn-glycerol 1-phosphate; 2,3-Bis-(O-geranylgeranyl)-sn-glycerol 1-phosphate; 2-Acyl-sn-glycero-3-phosphoethanolamine; 2-Acyl-sn-glycero-3-phosphoserine; Aminoacyl-phosphatidylglycerol; Cardiolipin; Triethanolamine; Diethanolamine; Phosphodimethylethanolamine; CDP-2,3-bis-(O-geranylgeranyl)-sn-glycerol; 1-Acyl-sn-glycero-3-phosphoserine; 1-Acyl-sn-glycero-3-phosphoglycerol; Monolysocardiolipin; Diacylglycerylhomoserine; Diacylglyceryl-N,N,N-trimethylhomoserine; 2,3-Bis-(O-geranylgeranyl)-sn-glycero-1-phospho-L-serine; 2,3-Bis-(O-phytanyl)-sn-glycerol 1-phosphate; Heptaprenylglyceryl phosphate; Heptaprenylglycerol; Diacetylheptaprenylglycerol

Name of this pathway: Glycerophospholipid metabolism - Solibacillus silvestris StLB046
KEGG pathway siv00564
Class: Metabolism > Lipid metabolism

[Modules complete in this genome]
  Phosphatidylethanolamine (PE) biosynthesis, PA => PS => PE (M00093)

[Related pathways]
  Glycolysis / Gluconeogenesis; Glycine, serine and threonine metabolism; Glycerolipid metabolism; Inositol phosphate metabolism; Pyruvate metabolism
